# Terpenoid backbone biosynthesis - Octopus bimaculoides (California two-spot octopus)
KEGG pathway obi00900
Organism: Octopus bimaculoides (California two-spot octopus) (Eukaryotes > Animals > other Protostomes > Mollusks)
Projected from a reference pathway through KEGG orthologs, so not all of it need apply to this organism.
Class: Metabolism > Metabolism of terpenoids and polyketides

Terpenoids, also known as isoprenoids, are a large class of natural products consisting of isoprene (C5) units. There are two biosynthetic pathways, the mevalonate pathway and the non-mevalonate pathway or the MEP/DOXP pathway, for the terpenoid building blocks: isopentenyl diphosphate (IPP) and dimethylallyl diphosphate (DMAPP). The action of prenyltransferases then generates higher-order building blocks: geranyl diphosphate (GPP), farsenyl diphosphate (FPP), and geranylgeranyl diphosphate (GGPP), which are the precursors of monoterpenoids (C10), sesquiterpenoids (C15), and diterpenoids (C20), respectively. Condensation of these building blocks gives rise to the precursors of sterols (C30) and carotenoids (C40). The MEP/DOXP pathway is absent in higher animals and fungi, but in green plants the MEP/DOXP and mevalonate pathways co-exist in separate cellular compartments. The MEP/DOXP pathway, operating in the plastids, is responsible for the formation of essential oil monoterpenes and linalyl acetate, some sesquiterpenes, diterpenes, and carotenoids and phytol. The mevalonate pathway, operating in the cytosol, gives rise to triterpenes, sterols, and most sesquiterpenes.

[C5 isoprenoid biosynthesis, mevalonate pathway (module M00095, complete in this genome)]
(1) Acetyl-CoA <=> Acetoacetyl-CoA. 2 Acetyl-CoA <=> CoA + Acetoacetyl-CoA (R00238, EC 2.3.1.9). Catalysed by acetyl-CoA C-acetyltransferase: 106867347, 106875380.
(2) Acetoacetyl-CoA + Acetyl-CoA => (S)-3-Hydroxy-3-methylglutaryl-CoA. (S)-3-Hydroxy-3-methylglutaryl-CoA + CoA <=> Acetyl-CoA + H2O + Acetoacetyl-CoA (R01978, EC 2.3.3.10). Catalysed by hydroxymethylglutaryl-CoA synthase: 106870583.
(3) (S)-3-Hydroxy-3-methylglutaryl-CoA => (R)-Mevalonate. (R)-Mevalonate + CoA + 2 NADP+ <=> (S)-3-Hydroxy-3-methylglutaryl-CoA + 2 NADPH + 2 H+ (R02082, EC 1.1.1.34). Catalysed by hydroxymethylglutaryl-CoA reductase (NADPH): 106880618.
(4) (R)-Mevalonate => (R)-5-Phosphomevalonate. ATP + (R)-Mevalonate <=> ADP + (R)-5-Phosphomevalonate (R02245, EC 2.7.1.36). Catalysed by mevalonate kinase: 106873600.
(5) (R)-5-Phosphomevalonate => (R)-5-Diphosphomevalonate. ATP + (R)-5-Phosphomevalonate <=> ADP + (R)-5-Diphosphomevalonate (R03245, EC 2.7.4.2). Catalysed by phosphomevalonate kinase: 106882065.
(6) (R)-5-Diphosphomevalonate => Isopentenyl diphosphate. ATP + (R)-5-Diphosphomevalonate <=> ADP + Orthophosphate + Isopentenyl diphosphate + CO2 (R01121, EC 4.1.1.33). Catalysed by diphosphomevalonate decarboxylase: 106870866.
(7) Isopentenyl diphosphate <=> Dimethylallyl diphosphate (R01123, EC 5.3.3.2). Catalysed by isopentenyl-diphosphate Delta-isomerase: 106879292.

[C10-C20 isoprenoid biosynthesis, non-plant eukaryotes (module M00367, complete in this genome)]
(1) Dimethylallyl diphosphate + Isopentenyl diphosphate => Geranyl diphosphate. Dimethylallyl diphosphate + Isopentenyl diphosphate <=> Diphosphate + Geranyl diphosphate (R01658, EC 2.5.1.1). Catalysed by farnesyl diphosphate synthase: 106877226; geranylgeranyl diphosphate synthase, type III: 106872435.
(2) Geranyl diphosphate + Isopentenyl diphosphate => trans,trans-Farnesyl diphosphate. Geranyl diphosphate + Isopentenyl diphosphate <=> Diphosphate + trans,trans-Farnesyl diphosphate (R02003, EC 2.5.1.10). Catalysed by farnesyl diphosphate synthase: 106877226; geranylgeranyl diphosphate synthase, type III: 106872435.
(3) trans,trans-Farnesyl diphosphate + Isopentenyl diphosphate => Geranylgeranyl diphosphate. trans,trans-Farnesyl diphosphate + Isopentenyl diphosphate <=> Diphosphate + Geranylgeranyl diphosphate (R02061, EC 2.5.1.29). Catalysed by geranylgeranyl diphosphate synthase, type III: 106872435.

[Further reactions]
- trans,trans-Farnesyl diphosphate => ditrans,polycis-Polyprenyl diphosphate. trans,trans-Farnesyl diphosphate + n Isopentenyl diphosphate <=> ditrans,polycis-Polyprenyl diphosphate + n Diphosphate (R05556, EC 2.5.1.87). Catalysed by ditrans,polycis-polyprenyl diphosphate synthase: 106875357; dehydrodolichyl diphosphate syntase complex subunit NUS1: 106872942.
- trans,trans-Farnesyl diphosphate => all-trans-Decaprenyl diphosphate. trans,trans-Farnesyl diphosphate + 7 Isopentenyl diphosphate <=> all-trans-Decaprenyl diphosphate + 7 Diphosphate (R09249, EC 2.5.1.91). Catalysed by decaprenyl-diphosphate synthase subunit 1: 106871948; decaprenyl-diphosphate synthase subunit 2: 106877306.
- trans,trans-Farnesyl diphosphate => S-Farnesyl protein. trans,trans-Farnesyl diphosphate + Protein-cysteine <=> S-Farnesyl protein + Diphosphate (R09844, EC 2.5.1.58). Catalysed by protein farnesyltransferase subunit beta: 106879051; protein farnesyltransferase/geranylgeranyltransferase type-1 subunit alpha: 106867415.
- S-Farnesyl protein => Protein C-terminal S-farnesyl-L-cysteine. S-Farnesyl protein + H2O <=> Protein C-terminal S-farnesyl-L-cysteine + Peptide (R09845, EC 3.4.24.84, 3.4.22.-). Catalysed by intramembrane prenyl-peptidase: 106884353.
- Protein C-terminal S-farnesyl-L-cysteine => Protein C-terminal S-farnesyl-L-cysteine methyl ester. S-Adenosyl-L-methionine + Protein C-terminal S-farnesyl-L-cysteine <=> S-Adenosyl-L-homocysteine + Protein C-terminal S-farnesyl-L-cysteine methyl ester (R04496, EC 2.1.1.100). Catalysed by protein-S-isoprenylcysteine O-methyltransferase: 106868383.
- Farnesylcysteine => 2-trans,6-trans-Farnesal. Farnesylcysteine + Oxygen + H2O <=> 2-trans,6-trans-Farnesal + L-Cysteine + Hydrogen peroxide (R09562, EC 1.8.3.5, 1.8.3.6). Catalysed by prenylcysteine oxidase / farnesylcysteine lyase: 106883316.

[Compounds on the reference map, across all species]
Pyruvate; Acetyl-CoA; D-Glyceraldehyde 3-phosphate; Isopentenyl diphosphate; Dimethylallyl diphosphate; Acetoacetyl-CoA; Geranyl diphosphate; Geranylgeranyl diphosphate; (S)-3-Hydroxy-3-methylglutaryl-CoA; (R)-Mevalonate; trans,trans-Farnesyl diphosphate; (R)-5-Phosphomevalonate; (2E,6E)-Farnesol; (R)-5-Diphosphomevalonate; all-trans-Hexaprenyl diphosphate; cis-1,4-Polyisoprene; 2-trans,6-trans-Farnesal; all-trans-Nonaprenyl diphosphate; all-trans-Octaprenyl diphosphate; all-trans-Heptaprenyl diphosphate; all-trans-Pentaprenyl diphosphate; Protein C-terminal S-farnesyl-L-cysteine; di-trans,poly-cis-Undecaprenyl diphosphate; Protein C-terminal S-farnesyl-L-cysteine methyl ester; Phytyl diphosphate; ditrans,polycis-Polyprenyl diphosphate; Polyprenol; 2-C-Methyl-D-erythritol 4-phosphate; 4-(Cytidine 5'-diphospho)-2-C-methyl-D-erythritol; 2-Phospho-4-(cytidine 5'-diphospho)-2-C-methyl-D-erythritol; 1-Deoxy-D-xylulose 5-phosphate; 2-C-Methyl-D-erythritol 2,4-cyclodiphosphate; 1-Hydroxy-2-methyl-2-butenyl 4-diphosphate; Isoprene; 2-cis,6-trans-Farnesyl diphosphate; all-trans-Decaprenyl diphosphate; trans,octacis-Decaprenyl diphosphate; Farnesylcysteine; 2-cis,6-cis-Farnesyl diphosphate; tritrans,heptacis-Undecaprenyl diphosphate; trans,polycis-Polyprenyl diphosphate; S-Farnesyl protein; trans,trans-Farnesyl phosphate; Isopentenyl phosphate; (R)-Mevalonate 3-phosphate; (R)-Mevalonate 3,5-bisphosphate; trans-Anhydromevalonate 5-phosphate

[Modules complete in this genome]
- C10-C20 isoprenoid biosynthesis, non-plant eukaryotes (M00367)
- C5 isoprenoid biosynthesis, mevalonate pathway (M00095)

[Related pathways]
- Glycolysis / Gluconeogenesis; Steroid biosynthesis; Ubiquinone and other terpenoid-quinone biosynthesis; Cysteine and methionine metabolism; N-Glycan biosynthesis
